One subsystem of AGORA2 Clostridium sporosphaeroides DSM 1294, a genome-scale metabolic model of Clostridium sporosphaeroides DSM 1294, version 2.01: 9 reactions and 10 genes.

1. dCTP aminohydrolase (dUMP-forming)
   dCTP + 2 H2O => dUMP + Ammonium + Diphosphate  (cytosol)
   Genes: g.29574.CDS.2244
   MetaNetX MNXR93919

2. Deoxycytidine Deaminase, EC 3.5.4.5
   Deoxycytidine + H2O + H+ => Deoxyuridine + Ammonium  (cytosol)
   Genes: g.29574.CDS.2244 or (g.29574.CDS.1719 or g.29574.CDS.2761)
   Rhea 13436; KEGG R02485; MetaNetX MNXR97207

3. Dihydropyrimidinase (5, 6-Dihydrouracil), EC 3.5.2.2
   5,6-dihydrouracil + H2O => N-carbamoyl-beta-alaninate + H+  (cytosol)
   Genes: g.29574.CDS.990
   Rhea 16124; KEGG R02269; MetaNetX MNXR97432

4. Dihydropyrimidinase (Dihydrothymine), EC 3.5.2.2
   5,6-dihydrothymine + H2O => 3-Ureidoisobutyrate + H+  (cytosol)
   Genes: g.29574.CDS.990
   MetaNetX MNXR97433

5. DUTP Diphosphatase, EC 3.6.1.-, 3.6.1.23, 3.6.1.9
   dUTP + H2O => dUMP + H+ + Diphosphate  (cytosol)
   Genes: g.29574.CDS.540 or (g.29574.CDS.2462 or g.29574.CDS.2559)
   Rhea 10251; KEGG R02100; MetaNetX MNXR97822

6. P1,P4-Bis(5-nucleosyl)-tetraphosphate nucleotidohydrolase, EC 3.6.1.17
   H2O + P1,P4-Bis(5-uridyl) tetraphosphate; UppppU <=> 2 H+ + UMP + UTP  (cytosol)
   Genes: g.29574.CDS.680 or g.29574.CDS.1734
   MetaNetX MNXR73713

7. Cytidine Deaminase, EC 3.5.4.5
   Cytidine + H2O + H+ => Ammonium + Uridine  (cytosol)
   Genes: g.29574.CDS.2244 or (g.29574.CDS.1719 or g.29574.CDS.2761)
   Rhea 16072; KEGG R01878; MetaNetX MNXR97039

8. Pyrimidine-Nucleoside Phosphorylase (Uracil), EC 2.4.2.2, 2.4.2.3
   phosphate + Uridine <=> alpha-D-Ribose 1-phosphate + uracil  (cytosol)
   Genes: g.29574.CDS.2047
   Rhea 24391; KEGG R01876; MetaNetX MNXR103377

9. pyrimidine nucleoside phosphorylase cytosine, EC 2.4.2.2
   cytosine + alpha-D-Ribose 1-phosphate <=> Cytidine + phosphate  (cytosol)
   Genes: g.29574.CDS.2047
   MetaNetX MNXR4547

Genes: g.29574.CDS.2244, g.29574.CDS.1719, g.29574.CDS.2761, g.29574.CDS.990, g.29574.CDS.540, g.29574.CDS.2462, g.29574.CDS.2559, g.29574.CDS.2047, g.29574.CDS.680, g.29574.CDS.1734

Subsystem: Pyrimidine catabolism